One subsystem of Gut microbiome atlas model msp_0559, a genome-scale metabolic model of unclassified Lachnoclostridium (metagenomic species pangenome msp_0559): 15 reactions.
The model file names no subsystems; reactions are grouped by the subsystem or pathway that their identifiers have in BiGG, VMH, KEGG or MetaCyc, so a group may be only a fragment of its pathway.

reaction | equation | compartment | EC | gene rule | PMID
ATP:D-ribose 5-phosphotransferase | ATP + D-Ribose => ADP + ribose-5-phosphate | cytosol | 2.7.1.15 | - | -
ATP:D-ribose-5-phosphate pyrophosphotransferase | ATP + ribose-5-phosphate => AMP + PRPP | cytosol | 2.7.6.1 | - | -
D-Ribose-5-phosphate ketol-isomerase | ribose-5-phosphate <=> D-Ribulose5-phosphate | cytosol | 5.3.1.6 | - | -
D-Ribulose-5-phosphate 3-epimerase | D-Ribulose5-phosphate <=> D-Xylulose5-phosphate | cytosol | 5.1.3.1 | - | -
D-arabino-3-Hexulose 6-phosphate formaldehyde-lyase | Formaldehyde + D-Ribulose5-phosphate => D-arabino-6-Phospho-hex-3-ulose | cytosol | 4.1.2.- | - | -
D-Ribose 1,5-phosphomutase | Ribose 1-phosphate <=> ribose-5-phosphate | cytosol | 5.4.2.2, 5.4.2.7 | - | -
ATP:2-dehydro-3-deoxy-D-gluconate 6-phosphotransferase | ATP + 2-keto-3-deoxygluconate => ADP + 2-Keto-3-deoxy-6-phosphogluconate | cytosol | 2.7.1.45 | - | -
2-dehydro-3-deoxy-D-gluconate-6-phosphate | 2-Keto-3-deoxy-6-phosphogluconate <=> Pyruvate + Glyceraldehyde3-phosphate | cytosol | 4.1.2.14 | - | -
2-Deoxy-D-ribose-5-phosphate acetaldehyde-lyase | deoxyribose-5-phosphate <=> Acetaldehyde + Glyceraldehyde3-phosphate | cytosol | 4.1.2.4 | - | -
Sedoheptulose-7-phosphate:D-glyceraldehyde-3-phosphate | Glyceraldehyde3-phosphate + Sedoheptulose7-phosphate => ribose-5-phosphate + D-Xylulose5-phosphate | cytosol | 2.2.1.1 | - | -
Sedoheptulose-7-phosphate:D-glyceraldehyde-3-phosphate | Glyceraldehyde3-phosphate + Sedoheptulose7-phosphate <=> D-fructose-6-phosphate + D-Erythrose4-phosphate | cytosol | 2.2.1.2 | - | -
6-Phospho-D-glucono-1,5-lactone lactonohydrolase | H2O + 6-phospho-D-glucono-1-5-lactone => H+ + 6-Phospho-D-gluconate | cytosol | 3.1.1.31 | - | -
2-Deoxy-D-ribose 1-phosphate 1,5-phosphomutase | deoxyribose-1-phosphate <=> deoxyribose-5-phosphate | cytosol | 5.4.2.7 | - | -
Deoxyribokinase | ADP + deoxyribose-5-phosphate <=> ATP + Thyminose | cytosol | 2.7.1.15 | - | -
glycerate kinase | ATP + Glycerate => ADP + 2-Phospho-D-glycerate | cytosol | 2.7.1.31 | - | -

Subsystem: Pentose phosphate pathway